# Toluene degradation - Burkholderia vietnamiensis G4
KEGG pathway bvi00623
Organism: Burkholderia vietnamiensis G4 (Prokaryotes > Bacteria > Betaproteobacteria > Burkholderia)
Genes are placed on KEGG's reference pathway by orthology. The organism may not use every step.
Class: Metabolism > Xenobiotics biodegradation and metabolism

[Reactions]
  Toluene => Benzyl alcohol. Benzyl alcohol + 2 Oxidized ferredoxin + H2O <=> Toluene + Oxygen + 2 Reduced ferredoxin + 2 H+ (R02550, EC 1.14.13.-). Catalysed by toluene monooxygenase system protein A: Bcep1808_7608.
  Toluene => o-Cresol. Toluene + Oxygen + NADH + H+ <=> o-Cresol + NAD+ + H2O (R03560, EC 1.14.13.243). Catalysed by phenol/toluene 2-monooxygenase (NADH) P3/A3: Bcep1808_7596; phenol/toluene 2-monooxygenase (NADH) P1/A1: Bcep1808_7594; phenol/toluene 2-monooxygenase (NADH) P2/A2: Bcep1808_7595; phenol/toluene 2-monooxygenase (NADH) P4/A4: Bcep1808_7597; phenol/toluene 2-monooxygenase (NADH) P5/A5: Bcep1808_7598; phenol/toluene 2-monooxygenase (NADH) P0/A0: Bcep1808_7593.
  o-Cresol => 2,3-Dihydroxytoluene. o-Cresol + Oxygen + NADH + H+ <=> 2,3-Dihydroxytoluene + NAD+ + H2O (R03608, EC 1.14.13.243). Catalysed by phenol/toluene 2-monooxygenase (NADH) P3/A3: Bcep1808_7596; phenol/toluene 2-monooxygenase (NADH) P1/A1: Bcep1808_7594; phenol/toluene 2-monooxygenase (NADH) P2/A2: Bcep1808_7595; phenol/toluene 2-monooxygenase (NADH) P4/A4: Bcep1808_7597; phenol/toluene 2-monooxygenase (NADH) P5/A5: Bcep1808_7598; phenol/toluene 2-monooxygenase (NADH) P0/A0: Bcep1808_7593.
  Toluene => 3-Cresol. Toluene + Oxygen + NADPH + H+ <=> 3-Cresol + NADP+ + H2O (R03562, EC 1.14.13.-). Catalysed by toluene monooxygenase system protein A: Bcep1808_7608.
  Toluene => 4-Cresol. Toluene + NADH + H+ + Oxygen <=> 4-Cresol + NAD+ + H2O (R05666, EC 1.14.13.236). Catalysed by toluene monooxygenase system protein A: Bcep1808_7608.
  4-Methylcatechol => 3-Methyl-cis,cis-hexadienedioate. 4-Methylcatechol + Oxygen <=> 3-Methyl-cis,cis-hexadienedioate (R05299, EC 1.13.11.1). Catalysed by catechol 1,2-dioxygenase: Bcep1808_5824, Bcep1808_4158.
  3-Methyl-cis,cis-hexadienedioate => 4-Methylmuconolactone. 4-Methylmuconolactone <=> 3-Methyl-cis,cis-hexadienedioate (R05300, EC 5.5.1.1). Catalysed by muconate cycloisomerase: Bcep1808_4159.
  3-Methyl-cis,cis-hexadienedioate <=> 3-Methylmuconolactone (R09229, EC 5.5.1.1). Catalysed by muconate cycloisomerase: Bcep1808_4159.
  3-Chloro-2-methyldienelactone => 3-Chloro-2-methylmaleylacetate. 3-Chloro-2-methyldienelactone + H2O <=> 3-Chloro-2-methylmaleylacetate (R09220, EC 3.1.1.45). Catalysed by carboxymethylenebutenolidase: Bcep1808_0236, Bcep1808_6461, Bcep1808_5490, Bcep1808_4251.
  2-Chloro-5-methyl-cis-dienelactone => 2-Chloro-5-methylmaleylacetate. 2-Chloro-5-methyl-cis-dienelactone + H2O <=> 2-Chloro-5-methylmaleylacetate (R09222, EC 3.1.1.45). Catalysed by carboxymethylenebutenolidase: Bcep1808_0236, Bcep1808_6461, Bcep1808_5490, Bcep1808_4251.
